Organism: Nocardia coubleae. Proteins placed by automatic annotation (unreviewed entries).

Member: ethanolamine ammonia-lyase (EC 4.3.1.7). Genes: eutC (HGA10_14835, A0A846W5W9), eutB (HGA10_14830, A0A846W7B2)
  ethanolamine = acetaldehyde + NH4(+) [RHEA:15313]

Pathway: ethanolamine degradation (amine and polyamine degradation) in Nocardia coubleae.
